AGORA2 Alistipes putredinis DSM 17216: Nucleotide interconversion
Organism: Alistipes putredinis DSM 17216
42 reactions and 23 genes.

- AMP + ATP <=> 2 ADP in the cytosol. Adenylate Kinase (EC 2.7.4.3), encoded by 445970.5.777_17.peg. Rhea 12976; KEGG R00127; MetaNetX MNXR95450.
- AMP + dTTP <=> ADP + dTDP in the cytosol. adenylate kinase (dTTP), encoded by 445970.5.777_17.peg.
- AMP + triphosphate(5-) <=> ADP + Diphosphate in the cytosol. adenylate kinase (Inorganic triphosphate) (EC 2.7.4.3), encoded by g.1522.peg.2323. MetaNetX MNXR480.
- AMP + GTP <=> ADP + GDP in the cytosol. Adentylate Kinase (GTP) (EC 2.7.4.10, 2.7.4.4), encoded by 445970.5.777_17.peg. MetaNetX MNXR95452.
- L-aspartate + GTP + IMP => N6-(1,2-Dicarboxyethyl)-AMP + GDP + 2 H+ + phosphate in the cytosol. Adenylosuccinate Synthase (EC 6.3.4.4), encoded by 445970.5.1333.peg. Rhea 15756; KEGG R01135; MetaNetX MNXR95495.
- H2O + adenosine 3,5-bismonophosphate(4-) => AMP + phosphate in the cytosol. 3, 5-Bisphosphate Nucleotidase (EC 3.1.3.7, 3.1.3.97), encoded by g.1522.peg.667. Rhea 10043; KEGG R00188; MetaNetX MNXR96321.
- ATP + Ammonium + UTP => ADP + CTP + 2 H+ + phosphate in the cytosol. CTP Synthase (NH3) (EC 6.3.4.2), encoded by g.1522.peg.953. Rhea 16600; KEGG R00571; MetaNetX MNXR96944.
- AMP + CTP <=> ADP + CDP in the cytosol. adenylate kinase (CTP), encoded by 445970.5.777_17.peg.
- ATP + CMP <=> ADP + CDP in the cytosol. Cytidylate Kinase (CMP) (EC 2.7.4.14, 2.7.4.25), encoded by g.1522.peg.1405 or g.1522.peg.1025. Rhea 11603; KEGG R00512; MetaNetX MNXR97047.
- CTP + Reduced thioredoxin => dCTP + H2O + Oxidized thioredoxin in the cytosol. ribonucleoside-triphosphate reductase (CTP) (EC 1.17.4.2), encoded by g.1522.peg.212. KEGG R02022; MetaNetX MNXR104076.
- AMP + dCTP <=> ADP + dCDP in the cytosol. adenylate kinase (dCTP), encoded by 445970.5.777_17.peg.
- ATP + dCMP <=> ADP + dCDP in the cytosol. Cytidylate Kinase (dCMP) (EC 2.7.4.13, 2.7.4.14, 2.7.4.25), encoded by g.1522.peg.1405 or g.1522.peg.1025. Rhea 25097; KEGG R01665; MetaNetX MNXR97053.
- ATP + Cytidine => ADP + CMP + H+ in the cytosol. ATPcytidine 5-Phosphotransferase (EC 2.7.1.213, 2.7.1.48), encoded by g.1522.peg.701 or g.1522.peg.1639. Rhea 24677; KEGG R00513; MetaNetX MNXR97041.
- Cytidine + GTP => CMP + GDP + H+ in the cytosol. cytidine kinase (GTP) (EC 2.7.1.213, 2.7.1.48), encoded by g.1522.peg.701 or g.1522.peg.1639. Rhea 28165; KEGG R00517; MetaNetX MNXR97042.
- Cytidine + ITP(3-) => CMP + H+ + IDP(3-) in the cytosol. ITPcytidine 5-phosphotransferase (EC 2.7.4.14), encoded by g.1522.peg.1405 or g.1522.peg.1025. MetaNetX MNXR73711.
- Cytidine + UTP => CMP + H+ + UDP in the cytosol. UTPcytidine 5-phosphotransferase (EC 2.7.1.48), encoded by g.1522.peg.701 or g.1522.peg.1639. MetaNetX MNXR73672.
- ATP + 2-deoxyadenosine => ADP + dAMP(2-) + H+ in the cytosol. Deoxyadenosine Kinase (EC 2.7.1.145, 2.7.1.74, 2.7.1.76), encoded by g.1522.peg.935 and g.1522.peg.935. Rhea 23455; KEGG R02089; MetaNetX MNXR97079.
- ATP + dAMP(2-) <=> ADP + dADP in the cytosol. ATP:AMP Phosphotransferase Ec:2.7.4.11, encoded by g.1522.peg.2323. MetaNetX MNXR68634.
- AMP + dATP <=> ADP + dADP in the cytosol. adenylate kinase (dATP), encoded by 445970.5.777_17.peg.
- dATP + GMP <=> dADP + GDP in the cytosol. guanylate kinase (GMPdATP) (EC 2.7.4.8), encoded by g.1522.peg.235. MetaNetX MNXR69139.
- ATP + Deoxyuridine => ADP + dUMP + H+ in the cytosol. Deoxyuridine Kinase (ATP:Deoxyuridine) (EC 2.7.1.145, 2.7.1.21), encoded by g.1522.peg.1409. Rhea 28209; KEGG R02099; MetaNetX MNXR97817.
- dUMP + 5,10-Methylenetetrahydrofolate => 7,8-Dihydrofolate + dTMP in the cytosol. Thymidylate Synthase (EC 2.1.1.45), encoded by 445970.5.1888_20.peg. KEGG R02101; MetaNetX MNXR104889.
- ATP + dTMP => ADP + dTDP in the cytosol. DTMP Kinase (EC 2.7.4.12, 2.7.4.13, 2.7.4.9), encoded by g.1522.peg.1538. Rhea 13520; KEGG R02094; MetaNetX MNXR97804.
- ATP + dUMP <=> ADP + dUDP in the cytosol. ATP:dUMP Phosphotransferase (EC 3.2.1.18), encoded by g.1522.peg.364. MetaNetX MNXR70065.
- AMP + dUTP <=> ADP + dUDP in the cytosol. adenylate kinase (dUTP), encoded by 445970.5.777_17.peg.
- Deoxyuridine + phosphate <=> 2-Deoxy-D-ribose 1-phosphate + uracil in the cytosol. Deoxyuridine Phosphorylase (EC 2.4.2.1, 2.4.2.2, 2.4.2.3, 2.4.2.4), encoded by g.1522.peg.1131 or g.1522.peg.1717. Rhea 22827; KEGG R02484; MetaNetX MNXR97818.
- H2O + IMP + NAD+ => H+ + NADH + Xanthosine 5-phosphate in the cytosol. IMP Dehydrogenase (EC 1.1.1.205), encoded by 445970.5.180_21.peg. Rhea 11711; KEGG R01130; MetaNetX MNXR100830.
- ATP + L-glutamine + H2O + Xanthosine 5-phosphate => AMP + L-glutamate + GMP + 2 H+ + Diphosphate in the cytosol. GMP Synthase (EC 6.3.5.2), encoded by 445970.5.177_17.peg. Rhea 11683; KEGG R01231; MetaNetX MNXR100384.
- ATP + GMP <=> ADP + GDP in the cytosol. Guanylate Kinase (GMP:ATP) (EC 2.7.4.8), encoded by g.1522.peg.235. Rhea 20783; KEGG R00332; MetaNetX MNXR100144.
- H2O + Guanosine 3,5-bis(diphosphate) => GDP + Diphosphate in the cytosol. guanosine-3,5-bis(diphosphate) 3-diphosphatase (EC 3.1.7.2), encoded by g.1522.peg.94. MetaNetX MNXR69771.
- Adenosine + phosphate <=> Adenine + alpha-D-Ribose 1-phosphate in the cytosol. Purine-Nucleoside Phosphorylase (Adenosine) (EC 2.4.2.1), encoded by g.1522.peg.1131 or g.1522.peg.1717. Rhea 27645; KEGG R01561; MetaNetX MNXR103343.
- phosphate + xanthosine <=> alpha-D-Ribose 1-phosphate + Xanthine in the cytosol. Purine-Nucleoside Phosphorylase (Xanthosine) (EC 2.4.2.-, 2.4.2.1), encoded by g.1522.peg.1131 or g.1522.peg.1717. Rhea 27641; KEGG R02297; MetaNetX MNXR103349.
- ATP + Reduced thioredoxin => dATP + H2O + Oxidized thioredoxin in the cytosol. ribonucleoside-triphosphate reductase (ATP) (EC 1.17.4.2), encoded by g.1522.peg.212. KEGG R02014; MetaNetX MNXR104070.
- GTP + Reduced thioredoxin => dGTP + H2O + Oxidized thioredoxin in the cytosol. ribonucleoside-triphosphate reductase (GTP) (EC 1.17.4.2), encoded by g.1522.peg.212. KEGG R02020; MetaNetX MNXR104073.
- AMP + dGTP <=> ADP + dGDP in the cytosol. adenylate kinase (dGTP), encoded by 445970.5.777_17.peg.
- ATP + dGMP <=> ADP + dGDP in the cytosol. Deoxyguanylate Kinase (dGMP:ATP) (EC 2.7.4.12, 2.7.4.13, 2.7.4.8), encoded by g.1522.peg.235. Rhea 12700; KEGG R02090; MetaNetX MNXR97320.
- Reduced thioredoxin + UTP => dUTP + H2O + Oxidized thioredoxin in the cytosol. ribonucleoside-triphosphate reductase (UTP) (EC 1.17.4.2), encoded by g.1522.peg.212. KEGG R02023; MetaNetX MNXR104079.
- ATP + H+ + sulfate => 5-adenylyl sulfate(2-) + Diphosphate in the cytosol. Sulfate Adenylyltransferase (EC 2.7.7.4), encoded by 445970.5.480_4.peg or 445970.5.487_11.peg. KEGG R00529; MetaNetX MNXR104240.
- ATP + Thymidine => ADP + dTMP + H+ in the cytosol. Thymidine Kinase (ATP:Thymidine) (EC 2.7.1.145, 2.7.1.21), encoded by g.1522.peg.1409. KEGG R01567; MetaNetX MNXR104885.
- ATP + UMP <=> ADP + UDP in the cytosol. UMP Kinase (EC 2.7.4.14, 2.7.4.22, 2.7.4.4), encoded by g.1522.peg.364. KEGG R00158; MetaNetX MNXR105118.
- AMP + UTP <=> ADP + UDP in the cytosol. Uridine triphosphate:AMP phosphotransferase (EC 2.7.4.10), encoded by 445970.5.777_17.peg. MetaNetX MNXR73615.
- ATP + Deoxyguanosine => ADP + dGMP + H+ in the cytosol. ATP:Deoxyguanosine 5-Phosphotransferase (EC 2.7.1.113), encoded by g.1522.peg.935 and g.1522.peg.935. MetaNetX MNXR1527.

Genes: 445970.5.777_17.peg, g.1522.peg.2323, 445970.5.1333.peg, g.1522.peg.667, g.1522.peg.953, g.1522.peg.701, g.1522.peg.1639, g.1522.peg.1405, g.1522.peg.1025, g.1522.peg.935, g.1522.peg.235, g.1522.peg.1538, g.1522.peg.1409, g.1522.peg.1131, g.1522.peg.1717, 445970.5.177_17.peg, 445970.5.180_21.peg, g.1522.peg.94, g.1522.peg.212, 445970.5.480_4.peg, 445970.5.487_11.peg, 445970.5.1888_20.peg, g.1522.peg.364